Organism: Citrullus lanatus subsp. vulgaris cv. Charleston Gray
Source: WatermelonCyc enzyme list, placed on PMN pathways by enzyme name (computationally predicted pathway/genome database)

Steps:
1. 3-methyl-2-oxobutanoate + a [BCAA dehydrogenase E2 protein] N6-lipoyl-L-lysine + H+ => an [apo BCAA dehydrogenase E2 protein] N6-S-[2-methylpropanoyl]dihydrolipoyl-L-lysine + CO2 (EC 1.2.4.4)
   enzyme: 3-methyl-2-oxobutanoate dehydrogenase, encoded by CLCG07G012360, CLCG01G015350, CLCG08G003330, CLCG05G006730, CLCG03G014630
   follows step 3
2. an [apo BCAA dehydrogenase E2 protein] N6-S-[2-methylpropanoyl]dihydrolipoyl-L-lysine + coenzyme A => isobutanoyl-CoA + an [apo BCAA dehydrogenase E2 protein] N6-dihydrolipoyl-L-lysine (EC 2.3.1.168)
   enzyme: dihydrolipoyllysine-residue (2-methylpropanoyl)transferase, encoded by CLCG05G006220
3. an [apo BCAA dehydrogenase E2 protein] N6-dihydrolipoyl-L-lysine + NAD+ <=> a [BCAA dehydrogenase E2 protein] N6-lipoyl-L-lysine + NADH + H+ (EC 1.8.1.4)
   enzyme: dihydrolipoamide dehydrogenase, encoded by CLCG06G004670, CLCG05G006730

Genes (7): CLCG07G012360, CLCG01G015350, CLCG08G003330, CLCG05G006730, CLCG03G014630, CLCG05G006220, CLCG06G004670

This is the pathway 2-oxoisovalerate decarboxylation to isobutanoyl-CoA

Identifier: PWY-5046
Synonyms: branched-chain α-keto acid dehydrogenase system; branched-chain α-keto acid dehydrogenase complex; branched-chain 2-oxo acid dehydrogenase complex; branched-chain 2-oxo acid dehydrogenase system
Pathway class: Respiration
Evidence in the reference record: computational

Summary (from the reference record of this pathway):
General information: Branched-chain α-keto acid dehydrogenase, also known as BCKDH, is a mitochondrial multienzyme complex that catalyzes the oxidative decarboxylation of branched-chain α-keto acids, which are the result of the deamination of branched-chain amino acids, such as L-leucine, L-isoleucine and L-valine (see superpathway of leucine, valine, and isoleucine biosynthesis). BCKDH is composed of three catalytic units: (i) a branched-chain α-keto acid decarboxylase, also refered to as E1 subunit (EC 1.2.4.4). This subunit is itself composed of two types of subunits: E1α and E1β; (ii) a dihydrolipoyl transacylase, E2 (EC 2.3.1.168), which was shown to form a 24-mer core with octagonal symmetry [PMID 10933498]; and (iii) a dihydrolipoyl dehydrogenase E3 (EC 1.8.1.4).
